Arginine and proline metabolism in Trabulsiella guamensis ATCC 49490
Subsystem of AGORA2 Trabulsiella guamensis ATCC 49490, a genome-scale metabolic model of Trabulsiella guamensis ATCC 49490, version 2.01. It holds 37 reactions and 43 genes.

- 1-Pyrroline-4-hydroxy-2-carboxylate + H2O + H+ ⇌ 2,5-Dioxopentanoate + Ammonium in the cytosol. 1-Pyrroline-4-hydroxy-2-carboxylate aminohydrolase (decyclizing) (EC 3.5.4.22), encoded by g.244739.CDS.1190.
- 5-Deoxyadenosine + H2O → 5-deoxyribose + Adenine in the cytosol. 5-deoxyadenosine nuclosidase, no gene assigned.
- N-acetyl-L-glutamate(2-) + ATP → N-acetyl-L-gamma-glutamyl phosphate(3-) + ADP in the cytosol. acetylglutamate kinase (EC 2.7.2.8), encoded by g.244739.CDS.3577 or g.244739.CDS.3577.
- N(2)-acetyl-L-ornithine + 2-Oxoglutarate ⇌ 2-acetamido-5-oxopentanoate + L-glutamate in the cytosol. acetylornithine transaminase (EC 2.6.1.11), encoded by g.244739.CDS.3558.
- ATP + L-glutamate → ADP + L-Glutamate 5-phosphate in the cytosol. glutamate 5-kinase (EC 2.7.2.11), encoded by g.244739.CDS.1453 or g.244739.CDS.1872.
- L-Glutamate 5-phosphate + H+ + NADPH ⇌ L-Glutamate 5-semialdehyde + NADP+ + phosphate in the cytosol. Glutamate-5-semialdehyde dehydrogenase, reversible (EC 1.2.1.41), encoded by g.244739.CDS.1557.
- S-Adenosyl-L-methionine + H+ ⇌ S-Adenosylmethioninamine + CO2 in the cytosol. Adenosylmethionine Decarboxylase (EC 4.1.1.50), encoded by g.244739.CDS.1856.
- Allophanate + H2O + 3 H+ → 2 CO2 + 2 Ammonium in the cytosol. allophanate hydrolase (EC 3.5.1.54), encoded by g.244739.CDS.4086 or (g.244739.CDS.3230 and g.244739.CDS.3811).
- 4-Guanidinobutanamide + H2O → 4-Guanidinobutanoate + Ammonium in the cytosol. amidase (EC 3.5.1.4), encoded by g.244739.CDS.3250 or g.244739.CDS.1322.
- H2O + 2-Phenylacetamide → Ammonium + phenylacetate in the cytosol. amidase (EC 3.5.1.4), encoded by g.244739.CDS.1322 or g.244739.CDS.3250.
- Acetamide + H2O → Acetate + Ammonium in the cytosol. amidase (EC 3.5.1.4), encoded by g.244739.CDS.1322 or g.244739.CDS.3250.
- Acrylamide + H2O → acrylate + Ammonium in the cytosol. amidase (EC 3.5.1.4), encoded by g.244739.CDS.1322 or g.244739.CDS.3250.
- L-arginine + H2O → L-citrulline + Ammonium in the cytosol. Arginine deiminase (EC 3.5.3.6), encoded by g.244739.CDS.1861 or g.244739.CDS.1861.
- L-arginine + H+ → agmatinium(2+) + CO2 in the cytosol. arginine decarboxylase (EC 4.1.1.19), encoded by g.244739.CDS.2658 or g.244739.CDS.2534.
- agmatinium(2+) + H2O → Putrescine + Urea in the cytosol. agmatinase (EC 3.5.3.11), encoded by g.244739.CDS.2195.
- 2-Oxoglutarate + Putrescine → 4-Aminobutanal + L-glutamate in the cytosol. Putrescine Transaminase (EC 2.6.1.29), encoded by g.244739.CDS.4520.
- L-arginine + Succinyl-CoA → CoA + H+ + N2-Succinyl-L-arginine in the cytosol. Arginine succinyltransferase (EC 2.3.1.109), encoded by g.244739.CDS.869.
- 2 H2O + 2 H+ + N2-Succinyl-L-arginine → CO2 + 2 Ammonium + N2-Succinyl-L-ornithine in the cytosol. Succinylarginine dihydrolase (EC 2.6.1.69), encoded by g.244739.CDS.654 or g.244739.CDS.1861.
- 2-Oxoglutarate + N2-Succinyl-L-ornithine → L-glutamate + N2-Succinyl-L-glutamate 5-semialdehyde in the cytosol. Succinylornithine transaminase (EC 2.6.1.81), encoded by g.244739.CDS.489.
- H2O + NAD+ + N2-Succinyl-L-glutamate 5-semialdehyde → 2 H+ + NADH + N2-Succinyl-L-glutamate in the cytosol. Succinylglutamic semialdehyde dehydrogenase (EC 1.2.1.71), encoded by g.244739.CDS.346.
- H2O + N2-Succinyl-L-glutamate → L-glutamate + Succinate in the cytosol. Succinylglutamate desuccinylase (EC 3.5.1.96), encoded by g.244739.CDS.538 or g.244739.CDS.538.
- Ornithine + Succinate → H2O + N2-Succinyl-L-ornithine in the cytosol. putative succinylornthine synthesis (hypothetical reaction), no gene assigned.
- ATP + CO2 + Ammonium ⇌ ADP + Carbamoyl phosphate + 2 H+ in the cytosol. Carbamate kinase (EC 2.7.2.2), encoded by g.244739.CDS.1382 or g.244739.CDS.2684 or g.244739.CDS.2520 or g.244739.CDS.3964.
- N(2)-acetyl-L-ornithine + Carbamoyl phosphate → N-Acetyl-L-citrulline + phosphate in the cytosol. N-acetylornithine carbamoyltransferase (EC 2.1.3.9), encoded by g.244739.CDS.2312 or g.244739.CDS.2438.
- 2-Oxoglutarate + erythro-4-hydroxy-L-glutamate(1-) → 4-hydroxy-2-oxoglutarate(2-) + L-glutamate in the cytosol. L-Erythro-4-Hydroxyglutamate:2-Oxoglutarate Aminotransferase (EC 2.6.1.1), encoded by g.244739.CDS.1552 or g.244739.CDS.4624 or g.244739.CDS.177 or g.244739.CDS.1342 or g.244739.CDS.2657 or g.244739.CDS.4243 or g.244739.CDS.18.
- 4-hydroxy-2-oxoglutarate(2-) ⇌ glyoxylate + Pyruvate in the cytosol. 2-dehydro-3-deoxy-phosphogluconate aldolase (EC 4.1.2.14), encoded by (g.244739.CDS.214 and g.244739.CDS.214) or g.244739.CDS.214.
- gamma-glutamyl-gamma-butyraldehyde + H2O + NADP+ ⇌ gamma-glutamyl-gamma aminobutyric acid + 2 H+ + NADPH in the cytosol. gamma-glutamyl-gamma aminobutyric acid dehydrogenase (EC 1.2.1.-), encoded by g.244739.CDS.572 or (g.244739.CDS.2860 or g.244739.CDS.3807).
- gamma-glutamyl-gamma-butyraldehyde + H2O + NAD+ ⇌ gamma-glutamyl-gamma aminobutyric acid + 2 H+ + NADH in the cytosol. Gamma-glutamyl-gamma aminobutyric acid dehydrogenase, NAD (EC 1.2.1.-), encoded by g.244739.CDS.572 or (g.244739.CDS.2860 or g.244739.CDS.3807).
- NADP+ + L-proline ⇌ 1-Pyrroline-5-carboxylate + 2 H+ + NADPH in the cytosol. L-ProlineNADP+ 5-oxidoreductase (EC 1.5.1.2), encoded by g.244739.CDS.1650.
- NAD+ + L-proline → 1-Pyrroline-5-carboxylate + 2 H+ + NADH in the cytosol. L-ProlineNAD+ 5-Oxidoreductase (EC 1.5.1.2, 1.5.99.8), encoded by g.244739.CDS.1650.
- FAD + L-proline → 1-Pyrroline-5-carboxylate + FADH2 + H+ in the cytosol. Proline Dehydrogenase (EC 1.5.-.-, 1.5.99.8), encoded by g.244739.CDS.551.
- trans-4-hydroxy-L-proline + FAD ⇌ L-1-Pyrroline-3-hydroxy-5-carboxylate + FADH2 + H+ in the cytosol. Proline dehydrogenase (trans-4-Hydroxy-L-proline) (EC 1.5.99.8), encoded by g.244739.CDS.551.
- H2O + N-succinyl-L-citrulline → L-citrulline + H+ + Succinate in the cytosol. N-succinyl-L-citrulline desuccinylase (spontaneous), no gene assigned.
- Glutathionylspermidine + H2O → Reduced glutathione + Spermidine in the cytosol. Glutathionylspermidine amidase (EC 3.5.1.78), encoded by g.244739.CDS.4270.
- ATP + Reduced glutathione + Spermidine → ADP + Glutathionylspermidine + H+ + phosphate in the cytosol. Glutathionylspermidine synthetase (EC 6.3.1.8), encoded by g.244739.CDS.4270.
- Acetyl-CoA + Spermidine → N(1)-acetylspermidinium(2+) + CoA + H+ in the cytosol. Spermidine acetyltransferase (EC 2.3.1.57), encoded by g.244739.CDS.757.
- Acetyl-CoA + Spermidine → CoA + H+ + N(8)-acetylspermidinium(2+) in the cytosol. Spermidine acetyltransferase (N8) (EC 2.3.1.57, 2.6.1.29), encoded by g.244739.CDS.757.

Genes: g.244739.CDS.1190, g.244739.CDS.3577, g.244739.CDS.2312, g.244739.CDS.2438, g.244739.CDS.3558, g.244739.CDS.1856, g.244739.CDS.2195, g.244739.CDS.4086, g.244739.CDS.3230, g.244739.CDS.3811, g.244739.CDS.3250, g.244739.CDS.1322, g.244739.CDS.1861, g.244739.CDS.2658, g.244739.CDS.2534, g.244739.CDS.869, g.244739.CDS.1382, g.244739.CDS.2684, g.244739.CDS.2520, g.244739.CDS.3964, g.244739.CDS.214, g.244739.CDS.1552, g.244739.CDS.4624, g.244739.CDS.177, g.244739.CDS.1342, g.244739.CDS.2657, g.244739.CDS.4243, g.244739.CDS.18, g.244739.CDS.1557, g.244739.CDS.572, g.244739.CDS.2860, g.244739.CDS.3807, g.244739.CDS.1453, g.244739.CDS.1872, g.244739.CDS.4270, g.244739.CDS.1650, g.244739.CDS.551, g.244739.CDS.4520, g.244739.CDS.654, g.244739.CDS.538, g.244739.CDS.346, g.244739.CDS.489, g.244739.CDS.757